Glyoxylate Metabolism in Bacillus enclensis SGD 1123
Subsystem of EMBL GEMs Bacillus enclensis SGD 1123, a genome-scale metabolic model of Bacillus enclensis SGD 1123. It holds 4 reactions and 3 genes.
The model file names no subsystems; reactions are grouped by the subsystem or pathway that their identifiers have in BiGG, VMH, KEGG or MetaCyc, so a group may be only a fragment of its pathway.

1. Glycerate kinase (GLYCK), EC 2.7.1.31
   ATP + (R)-Glycerate -> 3-Phospho-D-glycerate + ADP + H+  (cytosol)
   Genes: WP_058299259.1 or WP_058300123.1

2. Glycolate dehydrogenase (NAD) (GLYCLTDx), EC 1.1.1.79
   Glyoxylate + H+ + NADH -> Glycolate + NAD+  (cytosol)
   Genes: WP_058299689.1

3. Glycolate dehydrogenase (NADP) (GLYCLTDy), EC 1.1.1.79
   Glyoxylate + H+ + NADPH -> Glycolate + NADP+  (cytosol)
   Genes: WP_058299689.1

4. OXACOAL, EC 6.2.1.8
   ATP + CoA + Oxalate -> AMP + Oxalyl-CoA + Diphosphate  (cytosol)